Biosynthesis of siderophore group nonribosomal peptides - Citrobacter freundii CFNIH1
KEGG pathway cfd01053
Organism: Citrobacter freundii CFNIH1 (Prokaryotes > Bacteria > Enterobacteria > Citrobacter)
The steps and any description are KEGG's general ones. This genome's genes are matched to them by orthology.
Class: Metabolism > Metabolism of terpenoids and polyketides

## Reactions
* Chorismate <=> Isochorismate (R01717, EC 5.4.4.2). Catalysed by isochorismate synthase: CFNIH1_13065; menaquinone-specific isochorismate synthase: CFNIH1_22895.
* Isochorismate => (2S,3S)-2,3-Dihydro-2,3-dihydroxybenzoate. Isochorismate + H2O <=> (2S,3S)-2,3-Dihydro-2,3-dihydroxybenzoate + Pyruvate (R03037, EC 3.3.2.1). Catalysed by bifunctional isochorismate lyase / aryl carrier protein: CFNIH1_13075.
* (2S,3S)-2,3-Dihydro-2,3-dihydroxybenzoate => 2,3-Dihydroxybenzoate. (2S,3S)-2,3-Dihydro-2,3-dihydroxybenzoate + NAD+ <=> 2,3-Dihydroxybenzoate + NADH + H+ (R01505, EC 1.3.1.28). Catalysed by 2,3-dihydro-2,3-dihydroxybenzoate dehydrogenase: CFNIH1_13080.
* 2,3-Dihydroxybenzoate => Enterochelin. 6 ATP + 3 2,3-Dihydroxybenzoate + 3 L-Serine <=> Enterochelin + 6 AMP + 6 Diphosphate (R07644, EC 6.3.2.14). Catalysed by bifunctional isochorismate lyase / aryl carrier protein: CFNIH1_13075; enterobactin synthetase component D / holo-[acyl-carrier protein] synthase: CFNIH1_13010; 2,3-dihydroxybenzoate---[aryl-carrier protein] ligase: entE (CFNIH1_13070); L-serine---[L-seryl-carrier protein] ligase: entF (CFNIH1_13030).

## Other genes on the map
* CFNIH1_13085: thioesterase [K24147]
